# Prion disease - Eulemur rufifrons (Bennett's brown lemur)
KEGG pathway eruf05020
Organism: Eulemur rufifrons (Bennett's brown lemur) (Eukaryotes > Animals > Mammals > Primates)
The steps and any description are KEGG's general ones. This genome's genes are matched to them by orthology.
Only part of this genome's gene assignments is listed here.
Class: Human Diseases > Neurodegenerative disease

[Interactions and regulation (reference wiring, genes placed by orthology)]
PRNP changes state to PRNP.
PRNP binds NCAM1/NCAM2 and LAMC1.
PRNP activates FYN.
PRNP indirectly activates SOD1.
PRNP indirectly inhibits BAX.
3',5'-Cyclic AMP activates PRKACA/PRKACB.
PRNP binds HSPA5.
Calcium cation activates PPP3CB group (PPP3CB, PPP3CC, PPP3CA, PPP3R2, PPP3R1).
PPP3CB group activates BAD by dephosphorylation.
PRNP inhibits HSPA5.
PRNP indirectly activates RYR1/RYR2/RYR3 and ITPR1/ITPR2.
HSPA5 inhibits EIF2AK3.
EIF2AK3 activates EIF2S1.
EIF2S1 activates ATF4/138376966 [ATF4].
ATF4/138376966 [ATF4] induces expression of DDIT3.
138383871 [CASP12] activates CASP3.
PRNP inhibits CACNA1B group (CACNA1B, CACNA1C, CACNA1D, CACNA1F, CACNA1S).
PRNP inhibits the complex of PSMA6 group (PSMA6, PSMA2, PSMA4, PSMA8, PSMA7, PSMA5, PSMA1, PSMA3, PSMB6, PSMB7, PSMB3, PSMB2, PSMB5, PSMB1, PSMB4) + PSMC2 group (PSMC2, PSMC1, PSMC6, PSMC3, PSMD2, PSMD1, PSMD3, PSMD12, PSMD11, PSMD6, PSMD7, PSMD13, PSMD4, PSMD14, PSMD8, ADRM1, SEM1).
APAF1 activates CASP9.
CASP9 activates CASP3.
PRNP changes state to PRNP.
PRNP changes state to PRNP.
PRNP indirectly activates NOTCH1.
PRNP activates CAV1/CAV2/CAV3.
CAV1/CAV2/CAV3 activates FYN.
FYN activates PIK3CA group (PIK3CA, PIK3CB, PIK3CD, PIK3R2, PIK3R1, 138390622 [PIK3R1_2_3]).
PIK3CA group activates PRKCD.
PRKCD activates the complex of CYBB + CYBA + NCF2 + RAC1/RAC2 + NCF4.
The complex of CYBB + CYBA + NCF2 + RAC1/RAC2 + NCF4 activates MAPK3/MAPK1.
The complex of CYBB + CYBA + NCF2 + RAC1/RAC2 + NCF4 activates Hydrogen peroxide/Superoxide.
MAPK3/MAPK1 activates CREB1 group (CREB1, ATF2, ATF4, CREB3L2, CREB3L1, CREB3, CREB3L4, CREB3L3, CREB5, ATF6B, 138376966 [ATF4]).
PRNP activates GSK3B and CSNK2B.
CSNK2B inhibits KIF5C group (KIF5C, KIF5B, KIF5A, KLC3, KLC2, KLC4, KLC1) by phosphorylation.
GSK3B inhibits KIF5C group by phosphorylation.

[Genes]
SDHA (138398396): succinate dehydrogenase (ubiquinone) flavoprotein subunit [K00234; EC 1.3.5.1]
SDHB (138390477): succinate dehydrogenase (ubiquinone) iron-sulfur subunit [K00235; EC 1.3.5.1]
SDHC (138389820): succinate dehydrogenase (ubiquinone) cytochrome b560 subunit [K00236]
138398071: succinate dehydrogenase (ubiquinone) cytochrome b560 subunit [K00236]
SDHD (138383826): succinate dehydrogenase (ubiquinone) membrane anchor subunit [K00237]
UQCRFS1 (138374369): ubiquinol-cytochrome c reductase iron-sulfur subunit [K00411; EC 7.1.1.8]
CYC1 (138381562): ubiquinol-cytochrome c reductase cytochrome c1 subunit [K00413]
UQCRC1 (138386877): ubiquinol-cytochrome c reductase core subunit 1 [K00414]
UQCRC2 (138394647): ubiquinol-cytochrome c reductase core subunit 2 [K00415]
UQCRH (138389491): ubiquinol-cytochrome c reductase subunit 6 [K00416]
UQCRQ (138393030): ubiquinol-cytochrome c reductase subunit 8 [K00418]
UQCR10 (138401547): ubiquinol-cytochrome c reductase subunit 9 [K00419]
PIK3CA (138386476): phosphatidylinositol-4,5-bisphosphate 3-kinase catalytic subunit alpha/beta/delta [K00922; EC 2.7.1.153]
PIK3CB (138386643): phosphatidylinositol-4,5-bisphosphate 3-kinase catalytic subunit alpha/beta/delta [K00922; EC 2.7.1.153]
PIK3CD (138390436): phosphatidylinositol-4,5-bisphosphate 3-kinase catalytic subunit alpha/beta/delta [K00922; EC 2.7.1.153]
APAF1 (138397488): apoptotic protease-activating factor [K02084]
ATP5PB (138390136): F-type H+-transporting ATPase subunit b [K02127]
ATP5MC3 (138384983): F-type H+-transporting ATPase subunit c [K02128]
ATP5MC1 (138391487): F-type H+-transporting ATPase subunit c [K02128]
ATP5MC2 (138396393): F-type H+-transporting ATPase subunit c [K02128]
ATP5F1A (138383461): F-type H+-transporting ATPase subunit alpha [K02132]
ATP5F1B (138396668): F-type H+-transporting ATPase subunit beta [K02133; EC 7.1.2.2]
ATP5F1D (138373895): F-type H+-transporting ATPase subunit delta [K02134]
138385787: F-type H+-transporting ATPase subunit delta [K02134]
138378269: LOW QUALITY PROTEIN: ATP synthase subunit gamma, mitochondrial-like [K02136]
ATP5PO (138386106): F-type H+-transporting ATPase subunit O [K02137]
ATP5PD (138391744): F-type H+-transporting ATPase subunit d [K02138]
BAD (138385370): Bcl-2-antagonist of cell death [K02158]
BAX (138374713): apoptosis regulator BAX [K02159]
CASP3 (138399057): caspase 3 [K02187; EC 3.4.22.56]
COX4I1 (138374015): cytochrome c oxidase subunit 4 [K02263]
COX4I2 (138401193): cytochrome c oxidase subunit 4 [K02263]
COX5A (138374462): cytochrome c oxidase subunit 5a [K02264]
138396955: cytochrome c oxidase subunit 5B, mitochondrial [K02265]
COX5B (138399885): cytochrome c oxidase subunit 5B, mitochondrial [K02265]
COX6A2 (138394550): cytochrome c oxidase subunit 6a [K02266]
COX6A1 (138401713): cytochrome c oxidase subunit 6a [K02266]
COX6B1 (138374692): cytochrome c oxidase subunit 6b [K02267]
COX6B2 (138375005): cytochrome c oxidase subunit 6b [K02267]
COX6C (138381722): cytochrome c oxidase subunit 6c [K02268]
COX7A1 (138374867): cytochrome c oxidase subunit 7a [K02270]
COX7A2 (138395461): cytochrome c oxidase subunit 7a [K02270]
COX7A2L (138399700): cytochrome c oxidase subunit 7a [K02270]
COX7B (138378274): cytochrome c oxidase subunit 7b [K02271]
COX7C (138398188): cytochrome c oxidase subunit 7c [K02272]
COX8C (138380815): cytochrome c oxidase subunit 8 [K02273]
NOTCH1 (138388565): Notch 1 [K02599]
PIK3R2 (138388382): phosphoinositide-3-kinase regulatory subunit alpha/beta/delta [K02649]
138390622: phosphoinositide-3-kinase regulatory subunit alpha/beta/delta [K02649]
PIK3R1 (138398271): phosphoinositide-3-kinase regulatory subunit alpha/beta/delta [K02649]
PSMA1 (138384252): 20S proteasome subunit alpha 6 [K02725; EC 3.4.25.1]
PSMA2 (138377067): 20S proteasome subunit alpha 2 [K02726; EC 3.4.25.1]
PSMA3 (138394940): 20S proteasome subunit alpha 7 [K02727; EC 3.4.25.1]
PSMA4 (138374205): 20S proteasome subunit alpha 3 [K02728; EC 3.4.25.1]
PSMA5 (138390170): 20S proteasome subunit alpha 5 [K02729; EC 3.4.25.1]
PSMA6 (138394553): 20S proteasome subunit alpha 1 [K02730; EC 3.4.25.1]
PSMA8 (138383352): 20S proteasome subunit alpha 4 [K02731; EC 3.4.25.1]
PSMA7 (138400831): 20S proteasome subunit alpha 4 [K02731; EC 3.4.25.1]
PSMB1 (138396069): 20S proteasome subunit beta 6 [K02732; EC 3.4.25.1]
PSMB2 (138389356): 20S proteasome subunit beta 4 [K02734; EC 3.4.25.1]
PSMB3 (138391519): 20S proteasome subunit beta 3 [K02735; EC 3.4.25.1]
PSMB4 (138390011): 20S proteasome subunit beta 7 [K02736; EC 3.4.25.1]
PSMB5 (138378138): 20S proteasome subunit beta 5 [K02737; EC 3.4.25.1]
PSMB6 (138392549): 20S proteasome subunit beta 1 [K02738; EC 3.4.25.1]
PSMB7 (138388490): 20S proteasome subunit beta 2 [K02739; EC 3.4.25.1]
PSMD2 (138387988): 26S proteasome regulatory subunit N1 [K03028]
PSMD4 (138390832): 26S proteasome regulatory subunit N10 [K03029]
PSMD14 (138385984): 26S proteasome regulatory subunit N11 [K03030]
PSMD8 (138374302): 26S proteasome regulatory subunit N12 [K03031]
PSMD1 (138385136): 26S proteasome regulatory subunit N2 [K03032]
PSMD3 (138392105): 26S proteasome regulatory subunit N3 [K03033]
PSMD12 (138391714): 26S proteasome regulatory subunit N5 [K03035]
PSMD11 (138391353): 26S proteasome regulatory subunit N6 [K03036]
PSMD6 (138386972): 26S proteasome regulatory subunit N7 [K03037]
PSMD7 (138402109): 26S proteasome regulatory subunit N8 [K03038]
PSMD13 (138385465): 26S proteasome regulatory subunit N9 [K03039]
PSMC2 (138377363): 26S proteasome regulatory subunit T1 [K03061]
PSMC1 (138380792): 26S proteasome regulatory subunit T2 [K03062]
PSMC6 (138380132): 26S proteasome regulatory subunit T4 [K03064]
PSMC3 (138384380): 26S proteasome regulatory subunit T5 [K03065]
GSK3B (138387912): glycogen synthase kinase 3 beta [K03083; EC 2.7.11.26]
CSNK2B (138395041): casein kinase II subunit beta [K03115]
TNF (138395379): tumor necrosis factor superfamily, member 2 [K03156]
EIF2S1 (138380691): translation initiation factor 2 subunit 1 [K03237]
HSPA8 (138385083): (RefSeq) heat shock cognate 71 kDa protein [K03283]
HSPA6 (138389817): (RefSeq) LOW QUALITY PROTEIN: heat shock 70 kDa protein 6 [K03283]
138395290: heat shock 70 kDa protein 1-like [K03283]
138395353: heat shock 70 kDa protein 1B [K03283]
138395362: heat shock 70 kDa protein 1 [K03283]
NDUFS1 (138383269): NADH dehydrogenase (ubiquinone) Fe-S protein 1 [K03934; EC 7.1.1.2]
NDUFS2 (138390748): NADH dehydrogenase (ubiquinone) Fe-S protein 2 [K03935; EC 7.1.1.2]
NDUFS3 (138385276): NADH dehydrogenase (ubiquinone) Fe-S protein 3 [K03936; EC 7.1.1.2]
NDUFS4 (138398183): NADH dehydrogenase (ubiquinone) Fe-S protein 4 [K03937]
138375271: NADH dehydrogenase (ubiquinone) Fe-S protein 5 [K03938]
NDUFS5 (138389399): NADH dehydrogenase (ubiquinone) Fe-S protein 5 [K03938]
NDUFS6 (138397933): NADH dehydrogenase (ubiquinone) Fe-S protein 6 [K03939]
NDUFS8 (138385399): NADH dehydrogenase (ubiquinone) Fe-S protein 8 [K03941; EC 7.1.1.2]
NDUFV1 (138384675): NADH dehydrogenase (ubiquinone) flavoprotein 1 [K03942; EC 7.1.1.2]
NDUFV2 (138383392): NADH dehydrogenase (ubiquinone) flavoprotein 2 [K03943; EC 7.1.1.2]
NDUFV3 (138386062): NADH dehydrogenase (ubiquinone) flavoprotein 3 [K03944]
NDUFA2 (138392915): NADH dehydrogenase (ubiquinone) 1 alpha subcomplex subunit 2 [K03946]
NDUFA3 (138374853): NADH dehydrogenase (ubiquinone) 1 alpha subcomplex subunit 3 [K03947]
NDUFA5 (138377231): NADH dehydrogenase (ubiquinone) 1 alpha subcomplex subunit 5 [K03949]
NDUFA6 (138396914): NADH dehydrogenase (ubiquinone) 1 alpha subcomplex subunit 6 [K03950]
NDUFA8 (138387534): NADH dehydrogenase (ubiquinone) 1 alpha subcomplex subunit 8 [K03952]
NDUFA9 (138396528): NADH dehydrogenase (ubiquinone) 1 alpha subcomplex subunit 9 [K03953]
NDUFA10 (138381317): NADH dehydrogenase (ubiquinone) 1 alpha subcomplex subunit 10 [K03954]
138391321: NADH dehydrogenase (ubiquinone) 1 alpha/beta subcomplex 1, acyl-carrier protein [K03955]
NDUFAB1 (138394237): NADH dehydrogenase (ubiquinone) 1 alpha/beta subcomplex 1, acyl-carrier protein [K03955]
NDUFB1 (138380802): NADH dehydrogenase (ubiquinone) 1 beta subcomplex subunit 1 [K03957]
NDUFB2 (138376849): NADH dehydrogenase (ubiquinone) 1 beta subcomplex subunit 2 [K03958]
NDUFB3 (138383732): NADH dehydrogenase (ubiquinone) 1 beta subcomplex subunit 3 [K03959]
NDUFB5 (138386469): NADH dehydrogenase (ubiquinone) 1 beta subcomplex subunit 5 [K03961]
NDUFB7 (138389112): NADH dehydrogenase (ubiquinone) 1 beta subcomplex subunit 7 [K03963]
138400334: NADH dehydrogenase (ubiquinone) 1 beta subcomplex subunit 7 [K03963]
NDUFB8 (138376084): NADH dehydrogenase (ubiquinone) 1 beta subcomplex subunit 8 [K03964]
NDUFB9 (138381640): NADH dehydrogenase (ubiquinone) 1 beta subcomplex subunit 9 [K03965]
NDUFB10 (138394384): NADH dehydrogenase (ubiquinone) 1 beta subcomplex subunit 10 [K03966]
NDUFC1 (138399160): NADH dehydrogenase (ubiquinone) 1 subunit C1 [K03967]
NDUFC2 (138383972): NADH dehydrogenase (ubiquinone) 1 subunit C2 [K03968]
C1QA (138389219): complement C1q subcomponent subunit A [K03986]
C1QB (138389221): complement C1q subcomponent subunit B [K03987]
138388477: complement component 5 [K03994]
C6 (138398194): complement component 6 [K03995]
C7 (138397958): complement component 7 [K03996]
C8A (138390662): complement component 8 subunit alpha [K03997]
C8B (138390663): complement component 8 subunit beta [K03998]
C8G (138388578): complement component 8 subunit gamma [K03999]
C9 (138397912): complement component 9 [K04000]
PRKACA (138389149): protein kinase A [K04345; EC 2.7.11.11]
PRKACB (138389636): protein kinase A [K04345; EC 2.7.11.11]
PPP3CB (138376633): serine/threonine-protein phosphatase 2B catalytic subunit [K04348; EC 3.1.3.16]
PPP3CC (138393730): serine/threonine-protein phosphatase 2B catalytic subunit [K04348; EC 3.1.3.16]
PPP3CA (138393934): serine/threonine-protein phosphatase 2B catalytic subunit [K04348; EC 3.1.3.16]
MAPK3 (138394041): mitogen-activated protein kinase 1/3 [K04371; EC 2.7.11.24]
MAPK1 (138401920): mitogen-activated protein kinase 1/3 [K04371; EC 2.7.11.24]
138376966: cyclic AMP-dependent transcription factor ATF-4 [K04374]
ATF4 (138396412): cyclic AMP-dependent transcription factor ATF-4 [K04374]
RAC1 (138394525): Ras-related C3 botulinum toxin substrate 1 [K04392]
CASP9 (138389168): caspase 9 [K04399; EC 3.4.22.62]
MAPK8 (138375976): mitogen-activated protein kinase 8/9/10 (c-Jun N-terminal kinase) [K04440; EC 2.7.11.24]
MAPK9 (138383512): mitogen-activated protein kinase 8/9/10 (c-Jun N-terminal kinase) [K04440; EC 2.7.11.24]
MAPK10 (138393970): mitogen-activated protein kinase 8/9/10 (c-Jun N-terminal kinase) [K04440; EC 2.7.11.24]
MAPK13 (138395244): p38 MAP kinase [K04441; EC 2.7.11.24]
MAPK14 (138395533): p38 MAP kinase [K04441; EC 2.7.11.24]
MAPK11 (138396253): p38 MAP kinase [K04441; EC 2.7.11.24]
MAPK12 (138397578): p38 MAP kinase [K04441; EC 2.7.11.24]
ATF2 (138384994): cyclic AMP-dependent transcription factor ATF-2 [K04450]
DDIT3 (138396341): DNA damage-inducible transcript 3 [K04452]
IL1B (138399932): interleukin 1 beta [K04519]
SOD1 (138387860): superoxide dismutase, Cu-Zn family [K04565; EC 1.15.1.1]
138383871: caspase 12 [K04741; EC 3.4.22.-]
CACNA1B (138388602): voltage-dependent calcium channel N type alpha-1B [K04849]
CACNA1C (138396282): voltage-dependent calcium channel L type alpha-1C [K04850]
CACNA1D (138388235): voltage-dependent calcium channel L type alpha-1D [K04851]
CACNA1F (138378301): voltage-dependent calcium channel L type alpha-1F [K04853]
CACNA1S (138375738): voltage-dependent calcium channel L type alpha-1S [K04857]
ITPR1 (138388265): inositol 1,4,5-triphosphate receptor type 1 [K04958]
ITPR2 (138396937): inositol 1,4,5-triphosphate receptor type 2 [K04959]
RYR1 (138374116): ryanodine receptor 1 [K04961]
RYR2 (138393426): ryanodine receptor 2 [K04962]
RYR3 (138398081): ryanodine receptor 3 [K04963]
GRIN1 (138387699): glutamate receptor ionotropic, NMDA 1 [K05208]
GRIN2A (138394311): glutamate receptor ionotropic, NMDA 2A [K05209]
GRIN2D (138374536): glutamate receptor ionotropic, NMDA 2D [K05212]
GRIN3A (138388438): glutamate receptor ionotropic, NMDA 3A [K05213]
GRIN3B (138373952): glutamate receptor ionotropic, NMDA 3B [K05214]
IL6 (138376969): interleukin 6 [K05405]
PRNP (138400549): prion protein [K05634]
LAMC1 (138375844): laminin, gamma 1 [K05635]
FYN (138395083): tyrosine-protein kinase Fyn [K05703; EC 2.7.10.2]
VDAC1 (138392876): voltage-dependent anion channel protein 1 [K05862]
SLC25A6 (138377792): solute carrier family 25 (mitochondrial adenine nucleotide translocator), member 4/5/6/31 [K05863]
SLC25A5 (138379146): solute carrier family 25 (mitochondrial adenine nucleotide translocator), member 4/5/6/31 [K05863]
SLC25A4 (138398592): solute carrier family 25 (mitochondrial adenine nucleotide translocator), member 4/5/6/31 [K05863]
SLC25A31 (138398893): solute carrier family 25 (mitochondrial adenine nucleotide translocator), member 4/5/6/31 [K05863]
CREB1 (138383111): cyclic AMP-responsive element-binding protein 1 [K05870]
PRKCD (138386936): novel protein kinase C delta type [K06068; EC 2.7.11.13]
PPP3R2 (138387451): serine/threonine-protein phosphatase 2B regulatory subunit [K06268]
PPP3R1 (138399601): serine/threonine-protein phosphatase 2B regulatory subunit [K06268]
CAV1 (138376857): caveolin 1 [K06278]
NCAM1 (138383821): neural cell adhesion molecule [K06491]
NCAM2 (138386165): neural cell adhesion molecule [K06491]
ADRM1 (138401197): 26S proteasome regulatory subunit N13 [K06691]
138401504: tubulin alpha-3 chain-like [K07374]
138399114: tubulin beta-2A chain isoform X1 [K07375]
RAC2 (138396381): Ras-related C3 botulinum toxin substrate 2 [K07860]
CYBA (138373732): cytochrome b-245, alpha polypeptide [K08009]
NCF2 (138375852): neutrophil cytosolic factor 2 [K08010]
NCF4 (138396815): neutrophil cytosolic factor 4 [K08012]
EIF2AK3 (138399541): eukaryotic translation initiation factor 2-alpha kinase 3 [K08860; EC 2.7.11.1]
CREB5 (138377257): cyclic AMP-responsive element-binding protein 5 [K09047]
CREB3L2 (138376804): cyclic AMP-responsive element-binding protein 3 [K09048]
CREB3L1 (138384372): cyclic AMP-responsive element-binding protein 3 [K09048]
CREB3 (138388413): cyclic AMP-responsive element-binding protein 3 [K09048]
CREB3L4 (138389956): cyclic AMP-responsive element-binding protein 3 [K09048]
CREB3L3 (138390745): cyclic AMP-responsive element-binding protein 3 [K09048]
ATF6B (138395188): cyclic AMP-dependent transcription factor ATF-6 beta [K09049]
HSPA5 (138388492): endoplasmic reticulum chaperone BiP [K09490; EC 5.6.1.10]
PPIF (138376305): peptidyl-prolyl isomerase F (cyclophilin D) [K09565; EC 5.2.1.8]
KIF5C (138374641): kinesin family member 5 (plus-end-directed kinesin ATPase) [K10396; EC 5.6.1.3]
KIF5B (138375246): kinesin family member 5 (plus-end-directed kinesin ATPase) [K10396; EC 5.6.1.3]
KIF5A (138396475): kinesin family member 5 (plus-end-directed kinesin ATPase) [K10396; EC 5.6.1.3]
KLC3 (138374986): kinesin light chain [K10407]
KLC2 (138385423): kinesin light chain [K10407]
KLC4 (138395739): kinesin light chain [K10407]
KLC1 (138396733): kinesin light chain [K10407]
SEM1 (138377311): 26 proteasome complex subunit DSS1 [K10881]
NDUFB11 (138378164): NADH dehydrogenase (ubiquinone) 1 beta subcomplex subunit 11 [K11351]
NDUFA12 (138396748): NADH dehydrogenase (ubiquinone) 1 alpha subcomplex subunit 12 [K11352]
NDUFA13 (138399747): NADH dehydrogenase (ubiquinone) 1 alpha subcomplex subunit 13 [K11353]
CCL5 (138391376): C-C motif chemokine 5 [K12499]
CAV2 (138377306): caveolin 2 [K12958]
CAV3 (138387019): caveolin 3 [K12959]
VDAC2 (138376662): voltage-dependent anion channel protein 2 [K15040]
VDAC3 (138393813): voltage-dependent anion channel protein 3 [K15041]
MCU (138376245): calcium uniporter protein, mitochondrial [K20858]
CYBB (138377805): NADPH oxidase 2 [K21421; EC 1.-.-.-]
